A KEGG organism pathway
Organism: Burkholderia pseudomultivorans (Prokaryotes > Bacteria > Betaproteobacteria > Burkholderia)
Projected from a reference pathway through KEGG orthologs, so not all of it need apply to this organism.

Reactions:
  UDP-glucose => UDP-glucuronate. UDP-glucose + H2O + 2 NAD+ <=> UDP-glucuronate + 2 NADH + 2 H+ (R00286, EC 1.1.1.22). Catalysed by UDPglucose 6-dehydrogenase: WS57_04050, WS57_09780, WS57_16330, WS57_21320, WS57_22805.
  L-Gulonate <=> L-Gulono-1,4-lactone. L-Gulono-1,4-lactone + H2O <=> L-Gulonate (R02933, EC 3.1.1.17). Catalysed by gluconolactonase: WS57_12875.
  L-Ribulose 5-phosphate <=> D-Xylulose 5-phosphate (R05850, EC 5.1.3.4). Catalysed by L-ribulose-5-phosphate 4-epimerase: WS57_11145.
  D-Glucuronolactone <=> D-Glucarate. D-Glucuronolactone + NAD+ + 2 H2O <=> D-Glucarate + NADH + H+ (R02957, EC 1.2.1.3). Catalysed by aldehyde dehydrogenase (NAD+): WS57_01120, WS57_03625, WS57_16830, WS57_16975, WS57_16995, WS57_17100, WS57_17605, WS57_19035, WS57_24950, WS57_27145, WS57_30830.
  D-Glucarate <=> 5-Dehydro-4-deoxy-D-glucarate. D-Glucarate <=> 5-Dehydro-4-deoxy-D-glucarate + H2O (R02752, EC 4.2.1.40). Catalysed by glucarate dehydratase: WS57_14005, gudD (WS57_23400).
  5-Dehydro-4-deoxy-D-glucarate <=> 2,5-Dioxopentanoate. 5-Dehydro-4-deoxy-D-glucarate <=> 2,5-Dioxopentanoate + H2O + CO2 (R02279, EC 4.2.1.41). Catalysed by 5-dehydro-4-deoxyglucarate dehydratase: WS57_01555.
  2,5-Dioxopentanoate <=> 2-Oxoglutarate. 2,5-Dioxopentanoate + NADP+ + H2O <=> 2-Oxoglutarate + NADPH + H+ (R00264, EC 1.2.1.26, 1.2.1.3). Catalysed by aldehyde dehydrogenase (NAD+): WS57_01120, WS57_03625, WS57_16830, WS57_16975, WS57_16995, WS57_17100, WS57_17605, WS57_19035, WS57_24950, WS57_27145, WS57_30830; 2,5-dioxopentanoate dehydrogenase: WS57_01510, WS57_05745, WS57_07710.
  5-Dehydro-4-deoxy-D-glucarate <=> 2-Hydroxy-3-oxopropanoate + Pyruvate. 5-Dehydro-4-deoxy-D-glucarate <=> Pyruvate + 2-Hydroxy-3-oxopropanoate (R02754, EC 4.1.2.20). Catalysed by 2-dehydro-3-deoxyglucarate aldolase: WS57_34400.
  2-Hydroxy-3-oxopropanoate + Pyruvate <=> 2-Dehydro-3-deoxy-D-glucarate (R03277, EC 4.1.2.20). Catalysed by 2-dehydro-3-deoxyglucarate aldolase: WS57_34400.
  D-Glucarate <=> 2-Dehydro-3-deoxy-D-glucarate. D-Glucarate <=> 2-Dehydro-3-deoxy-D-glucarate + H2O (R08056, EC 4.2.1.40). Catalysed by glucarate dehydratase: WS57_14005, gudD.
  2-Dehydro-3-deoxy-L-arabinonate <=> 2,5-Dioxopentanoate. 2-Dehydro-3-deoxy-L-arabinonate <=> 2,5-Dioxopentanoate + H2O (R02278, EC 4.2.1.43). Catalysed by 2-keto-3-deoxy-L-arabinonate dehydratase: WS57_00265, WS57_05740.
  D-Galacturonate => D-Galactaro-1,5-lactone. D-Galacturonate + NAD+ <=> D-Galactaro-1,5-lactone + NADH + H+ (R10841, EC 1.1.1.203). Catalysed by uronate dehydrogenase: WS57_11350.
  D-Galactaro-1,5-lactone <=> D-Galactaro-1,4-lactone (R10846, EC 5.4.1.4). Catalysed by D-galactarolactone isomerase: WS57_05430.
  L-Arabinose <=> L-Arabinono-1,4-lactone. L-Arabinose + NAD+ <=> L-Arabinono-1,4-lactone + NADH + H+ (R01757, EC 1.1.1.376). Catalysed by L-arabinose 1-dehydrogenase: WS57_00270.
  L-Arabinono-1,4-lactone <=> L-Arabinonate. L-Arabinono-1,4-lactone + H2O <=> L-Arabinonate (R02526, EC 3.1.1.15). Catalysed by L-arabinonolactonase: WS57_00290.
  L-Arabinonate <=> 2-Dehydro-3-deoxy-L-arabinonate. L-Arabinonate <=> 2-Dehydro-3-deoxy-L-arabinonate + H2O (R02522, EC 4.2.1.25). Catalysed by L-arabonate dehydrase: WS57_00255.
  D-Galactarate <=> 5-Dehydro-4-deoxy-D-glucarate. D-Galactarate <=> 5-Dehydro-4-deoxy-D-glucarate + H2O (R05608, EC 4.2.1.42). Catalysed by galactarate dehydratase: garD (WS57_01560).
  L-Arabinose <=> L-Arabinono-1,4-lactone. L-Arabinose + NADP+ <=> L-Arabinono-1,4-lactone + NADPH + H+ (R10787, EC 1.1.1.376). Catalysed by L-arabinose 1-dehydrogenase: WS57_00270.

The pathway described above: Ascorbate and aldarate metabolism - Burkholderia pseudomultivorans
KEGG pathway bpsl00053
Class: Metabolism > Carbohydrate metabolism
